DTTP biosynthesis in Candidatus Midichloria mitochondrii IricVA

Class: Pyrimidine metabolism. Proteins placed by automatic annotation (unreviewed entries).

Member: thymidylate synthase (FAD) (EC 2.1.1.148). Genes: thyX (midi_00610, F7XW60)
  dUMP + (6R)-5,10-methylene-5,6,7,8-tetrahydrofolate + NADPH + H(+) = dTMP + (6S)-5,6,7,8-tetrahydrofolate + NADP(+) [RHEA:29043]
